A KEGG organism pathway
Organism: Acidilobus saccharovorans (Prokaryotes > Archaea > Thermoproteota > Acidilobus)
Projected from a reference pathway through KEGG orthologs, so not all of it need apply to this organism.
Only part of this genome's gene assignments is listed here.

Reactions
3-Ketoglutaryl-[acp] methyl ester => 3-Hydroxyglutaryl-[acp] methyl ester. 3-Ketoglutaryl-[acp] methyl ester + NADPH + H+ <=> 3-Hydroxyglutaryl-[acp] methyl ester + NADP+ (R10116, EC 1.1.1.100). Catalysed by 3-oxoacyl-[acyl-carrier protein] reductase: ASAC_0563, ASAC_0840, ASAC_1187, ASAC_1478.
3-Ketopimeloyl-[acp] methyl ester => 3-Hydroxypimeloyl-[acp] methyl ester. 3-Ketopimeloyl-[acp] methyl ester + NADPH + H+ <=> 3-Hydroxypimeloyl-[acp] methyl ester + NADP+ (R10120, EC 1.1.1.100). Catalysed by 3-oxoacyl-[acyl-carrier protein] reductase: ASAC_0563, ASAC_0840, ASAC_1187, ASAC_1478.

This pathway is Biotin metabolism - Acidilobus saccharovorans.
KEGG pathway asc00780
Class: Metabolism > Metabolism of cofactors and vitamins

Biotin (vitamin H or vitamin B7) is the essential cofactor of biotin-dependent carboxylases, such as pyruvate carboxylase and acetyl-CoA carboxylase. Mammals cannot synthesize biotin, while in bacteria, fungi, and plants it is synthesized from pimelate thioester through different pathways. In E. coli and many organisms, pimelate thioester is derived from malonyl-ACP. The pathway starts with the methylation to malonyl-ACP methyl ester, followed by the fatty acid chain elongation cycle to form pimeloyl-ACP methyl ester, which is then demethylated to form pimeloyl-ACP. Pimeloyl-ACP is converted to biotin through the final four steps in the biotin bicyclic ring assembly, which are conserved among biotin-producing organisms. In B. subtilis, biotin is derived from pimeloyl-ACP formed by oxidative cleavage of long-chain acyl-ACPs. Some bacteria synthesize biotin from pimeloyl-CoA derived from pimelate. Biotin is covalently attached to biotin-dependent carboxylase by biotin protein ligase, also known as holocarboxylase synthase in mammals, to form an active holocarboxylase. After degradation of the biotinylated carboxylase into biocytin, it is further degraded by biotinidase to release free biotin, which is recycled in holocarboxylase synthesis. Biotin is catabolized by beta-oxidation of the valeric acid side chain or oxidation of sulfur in the heterocyclic ring.
